UDP-D-apiose biosynthesis

Organism: Brassica napus
Source: Plant Reactome R-BNA-5654894; GO: UDP-D-apiose biosynthetic process (GO:0033352)

Inferred computationally, by protein orthology, from the curated rice pathway; names of forms and residue numbers follow that pathway's proteins.

Parent pathway: Carbohydrate metabolism

Steps:

Reaction 1: UDP-?-D-glucuronate [cytosol]->UDP-alpha-D-apiose [cytosol]
Inputs: UDP-?-D-glucuronate + H+
Outputs: UDP-alpha-D-apiose + CO2
Takes place in: cytosol
Catalysed by: Homologues of UDP-D-apiose/UDP-D-xylose synthase (LOC_Os01g73790), catalytic activity
Where:
  UDP-?-D-glucuronate = UDP-alpha-D-glucuronate(3-)
  Homologues of UDP-D-apiose/UDP-D-xylose synthase (LOC_Os01g73790) = any of LOC106362276, LOC106420214, LOC106433217, LOC106424325, LOC106415626, GSBRNA2T00045244001, LOC125602914, LOC106346352

Members (8): GSBRNA2T00045244001, LOC106346352, LOC106362276, LOC106415626, LOC106420214, LOC106424325, LOC106433217, LOC125602914